Protein translocation > nucleus > nuclear pore complex (NPC) > inner ring
Manihot esculenta, MapMan bin assignment (MapMan store resource 540)

Identifier: 23.5.1.2
Parent bin: Protein translocation > nucleus > nuclear pore complex (NPC)
Child terms with annotated genes: Protein translocation > nucleus > nuclear pore complex (NPC) > inner ring > scaffold nucleoporin (NUP205) (1); Protein translocation > nucleus > nuclear pore complex (NPC) > inner ring > scaffold nucleoporin (NUP188) (1); Protein translocation > nucleus > nuclear pore complex (NPC) > inner ring > scaffold nucleoporin (NUP155) (1); Protein translocation > nucleus > nuclear pore complex (NPC) > inner ring > scaffold nucleoporin (CPR5) (2)

Protein translocation > nucleus > nuclear pore complex (NPC) > inner ring > scaffold nucleoporin (NUP205) (1):
- LOC110615646 (nuclear pore complex protein NUP205)

Protein translocation > nucleus > nuclear pore complex (NPC) > inner ring > scaffold nucleoporin (NUP188) (1):
LOC110613074

Protein translocation > nucleus > nuclear pore complex (NPC) > inner ring > scaffold nucleoporin (NUP155) (1):
- LOC110604541 (nuclear pore complex protein NUP155)

Protein translocation > nucleus > nuclear pore complex (NPC) > inner ring > scaffold nucleoporin (CPR5) (2):
LOC110628075, LOC110630330
